L-serine biosynthesis in Scytalidium lignicola

Class: Amino-acid biosynthesis. Proteins placed by automatic annotation (unreviewed entries).

Sub-pathway: L-serine from 3-phospho-D-glycerate
Step 1 of 3: phosphoglycerate dehydrogenase (EC 1.1.1.95). Genes: B7463_g3541 (A0A3E2HHD7)
  (2R)-3-phosphoglycerate + NAD(+) = 3-phosphooxypyruvate + NADH + H(+) [RHEA:12641]
Step 2 of 3: phosphoserine transaminase (EC 2.6.1.52). Genes: B7463_g2287 (A0A3E2HKW4)
  O-phospho-L-serine + 2-oxoglutarate = 3-phosphooxypyruvate + L-glutamate [RHEA:14329]
  4-(phosphooxy)-L-threonine + 2-oxoglutarate = (R)-3-hydroxy-2-oxo-4-phosphooxybutanoate + L-glutamate [RHEA:16573]

Not placed at a step:
Other members. Genes: B7463_g11806 (A0A3E2GUU0)
